A KEGG organism pathway
Organism: Thioalkalivibrio sp. K90mix (Prokaryotes > Bacteria > other Gammaproteobacteria > Thioalkalivibrio)
Genes are placed on KEGG's reference pathway by orthology. The organism may not use every step.

[Reaction sequence 1]
1. Pyruvate + Thiamin diphosphate => 2-(alpha-Hydroxyethyl)thiamine diphosphate. Pyruvate + Thiamin diphosphate <=> 2-(alpha-Hydroxyethyl)thiamine diphosphate + CO2 (R00014, EC 1.2.4.1). Catalysed by pyruvate dehydrogenase E1 component: TK90_0351.
2. 2-(alpha-Hydroxyethyl)thiamine diphosphate + Enzyme N6-(lipoyl)lysine <=> [Dihydrolipoyllysine-residue acetyltransferase] S-acetyldihydrolipoyllysine + Thiamin diphosphate (R03270, EC 1.2.4.1). Catalysed by pyruvate dehydrogenase E1 component: TK90_0351.
3. [Dihydrolipoyllysine-residue acetyltransferase] S-acetyldihydrolipoyllysine => Acetyl-CoA + Enzyme N6-(dihydrolipoyl)lysine. Acetyl-CoA + Enzyme N6-(dihydrolipoyl)lysine <=> CoA + [Dihydrolipoyllysine-residue acetyltransferase] S-acetyldihydrolipoyllysine (R02569, EC 2.3.1.12). Catalysed by pyruvate dehydrogenase E2 component (dihydrolipoyllysine-residue acetyltransferase): TK90_0352.
* Alternative to steps 1-3: Pyruvate => Acetyl-CoA. Pyruvate + CoA + NAD+ <=> Acetyl-CoA + CO2 + NADH + H+ (R00209, EC 1.2.1.104). Catalysed by pyruvate dehydrogenase E1 component: TK90_0351; dihydrolipoyl dehydrogenase: TK90_0353, TK90_0550; pyruvate dehydrogenase E2 component (dihydrolipoyllysine-residue acetyltransferase): TK90_0352.
4. Enzyme N6-(dihydrolipoyl)lysine <=> Enzyme N6-(lipoyl)lysine. Enzyme N6-(dihydrolipoyl)lysine + NAD+ <=> Enzyme N6-(lipoyl)lysine + NADH + H+ (R07618, EC 1.8.1.4). Catalysed by dihydrolipoyl dehydrogenase: TK90_0353, TK90_0550.

[Reaction sequence 2]
1. Octanoyl-[acp] => [Lipoyl-carrier protein E2]-N6-octanoyl-L-lysine. Octanoyl-[acp] + Lipoyl-carrier protein E2 <=> [Lipoyl-carrier protein E2]-N6-octanoyl-L-lysine + Acyl-carrier protein (R12427, EC 2.3.1.181). Catalysed by lipoyl(octanoyl) transferase: TK90_1967.
2. [Lipoyl-carrier protein E2]-N6-octanoyl-L-lysine => Enzyme N6-(dihydrolipoyl)lysine. [Lipoyl-carrier protein E2]-N6-octanoyl-L-lysine + [Fe-S] cluster scaffold protein carrying a [4Fe-4S]2+ cluster + 2 S-Adenosyl-L-methionine + 2 Reduced [2Fe-2S] ferredoxin + 8 H+ <=> Enzyme N6-(dihydrolipoyl)lysine + [Fe-S] cluster scaffold protein + 2 Hydrogen sulfide + 4 Fe2+ + 2 L-Methionine + 2 5'-Deoxyadenosine + 2 Oxidized [2Fe-2S] ferredoxin (R12423, EC 2.8.1.8). Catalysed by lipoyl synthase: TK90_1966.
3. From the substrate of step 1: Octanoyl-[acp] => [Glycine cleavage system H]-N6-octanoyl-L-lysine. Octanoyl-[acp] + Glycine cleavage system H <=> [Glycine cleavage system H]-N6-octanoyl-L-lysine + Acyl-carrier protein (R12428, EC 2.3.1.181). Catalysed by lipoyl(octanoyl) transferase: TK90_1967.
4. [Glycine cleavage system H]-N6-octanoyl-L-lysine => Dihydrolipoylprotein. [Glycine cleavage system H]-N6-octanoyl-L-lysine + [Fe-S] cluster scaffold protein carrying a [4Fe-4S]2+ cluster + 2 S-Adenosyl-L-methionine + 2 Reduced [2Fe-2S] ferredoxin + 8 H+ <=> Dihydrolipoylprotein + [Fe-S] cluster scaffold protein + 2 Hydrogen sulfide + 4 Fe2+ + 2 L-Methionine + 2 5'-Deoxyadenosine + 2 Oxidized [2Fe-2S] ferredoxin (R12424, EC 2.8.1.8). Catalysed by lipoyl synthase: TK90_1966.

[Reaction sequence 3]
1. Glycine + Lipoylprotein <=> [Protein]-S8-aminomethyldihydrolipoyllysine + CO2 (R03425, EC 1.4.4.2). Catalysed by glycine cleavage system P protein (glycine dehydrogenase) subunit 1: TK90_1718; glycine cleavage system P protein (glycine dehydrogenase) subunit 2: TK90_1716.
2. [Protein]-S8-aminomethyldihydrolipoyllysine + Tetrahydrofolate <=> Dihydrolipoylprotein + 5,10-Methylenetetrahydrofolate + Ammonia (R04125, EC 2.1.2.10). Catalysed by glycine cleavage system T protein (aminomethyltransferase): TK90_1720.
3. Dihydrolipoylprotein <=> Lipoylprotein. Dihydrolipoylprotein + NAD+ <=> Lipoylprotein + NADH + H+ (R03815, EC 1.8.1.4). Catalysed by dihydrolipoyl dehydrogenase: TK90_0353, TK90_0550.
4. From the substrate of step 2: Glycine + Tetrahydrofolate => Ammonia + 5,10-Methylenetetrahydrofolate. Glycine + Tetrahydrofolate + NAD+ <=> 5,10-Methylenetetrahydrofolate + Ammonia + CO2 + NADH + H+ (R01221, EC 1.4.1.27). Catalysed by glycine cleavage system P protein (glycine dehydrogenase) subunit 1: TK90_1718; glycine cleavage system P protein (glycine dehydrogenase) subunit 2: TK90_1716; dihydrolipoyl dehydrogenase: TK90_0353, TK90_0550; glycine cleavage system T protein (aminomethyltransferase): TK90_1720; glycine cleavage system H protein: TK90_0638, TK90_1719, TK90_1746, TK90_0640.

[Further reactions]
* [Glycine cleavage system H]-N6-octanoyl-L-lysine <=> Dihydrolipoylprotein (R12691). Catalysed by lipoyl synthase: TK90_0641; lipoyl synthase: TK90_0644.
* 2-Oxoglutarate + Thiamin diphosphate => 3-Carboxy-1-hydroxypropyl-ThPP. 2-Oxoglutarate + Thiamin diphosphate <=> 3-Carboxy-1-hydroxypropyl-ThPP + CO2 (R00621, EC 1.2.4.2). Catalysed by 2-oxoglutarate dehydrogenase E1 component: TK90_0097.
* 3-Carboxy-1-hydroxypropyl-ThPP + Enzyme N6-(lipoyl)lysine <=> [Dihydrolipoyllysine-residue succinyltransferase] S-succinyldihydrolipoyllysine + Thiamin diphosphate (R03316, EC 1.2.4.2). Catalysed by 2-oxoglutarate dehydrogenase E1 component: TK90_0097.
* [Dihydrolipoyllysine-residue succinyltransferase] S-glutaryldihydrolipoyllysine => Enzyme N6-(dihydrolipoyl)lysine + Glutaryl-CoA. Glutaryl-CoA + Enzyme N6-(dihydrolipoyl)lysine <=> CoA + [Dihydrolipoyllysine-residue succinyltransferase] S-glutaryldihydrolipoyllysine (R02571, EC 2.3.1.61). Catalysed by 2-oxoglutarate dehydrogenase E2 component (dihydrolipoamide succinyltransferase): TK90_0098.
* [Dihydrolipoyllysine-residue succinyltransferase] S-succinyldihydrolipoyllysine => Succinyl-CoA + Enzyme N6-(dihydrolipoyl)lysine. Succinyl-CoA + Enzyme N6-(dihydrolipoyl)lysine <=> CoA + [Dihydrolipoyllysine-residue succinyltransferase] S-succinyldihydrolipoyllysine (R02570, EC 2.3.1.61). Catalysed by 2-oxoglutarate dehydrogenase E2 component (dihydrolipoamide succinyltransferase): TK90_0098.
* (R)-Lipoate => Lipoyl-AMP. ATP + (R)-Lipoate <=> Diphosphate + Lipoyl-AMP (R07770, EC 6.3.1.20). Catalysed by lipoate---protein ligase: TK90_0642.
* Octanoic acid => [Lipoyl-carrier protein E2]-N6-octanoyl-L-lysine. ATP + Octanoic acid + Lipoyl-carrier protein E2 <=> [Lipoyl-carrier protein E2]-N6-octanoyl-L-lysine + AMP + Diphosphate (R12429, EC 6.3.1.20). Catalysed by lipoate---protein ligase: TK90_0642.
* (R)-Lipoate => Lipoylprotein. ATP + (R)-Lipoate + Glycine cleavage system H <=> Lipoylprotein + AMP + Diphosphate (R12433, EC 6.3.1.20). Catalysed by lipoate---protein ligase: TK90_0642.
* Dihydrolipoate => Dihydrolipoyl-AMP. ATP + Dihydrolipoate <=> Dihydrolipoyl-AMP + Diphosphate (R12434). Catalysed by lipoate---protein ligase: TK90_0642.
* (R)-Lipoate => Enzyme N6-(lipoyl)lysine. ATP + (R)-Lipoate + Lipoyl-carrier protein E2 <=> Enzyme N6-(lipoyl)lysine + AMP + Diphosphate (R12449, EC 6.3.1.20). Catalysed by lipoate---protein ligase: TK90_0642.

Name of this pathway: Lipoic acid metabolism - Thioalkalivibrio sp. K90mix
KEGG pathway tkm00785
Class: Metabolism > Metabolism of cofactors and vitamins

[Modules complete in this genome]
* Glycine cleavage system (M00621)
* Pyruvate oxidation, pyruvate => acetyl-CoA (M00307)
* Lipoic acid biosynthesis, plants and bacteria, octanoyl-ACP => dihydrolipoyl-E2/H (M00881)
